EMBL GEMs Friedmanniella flava CGMCC 4 6856: genome-scale metabolic model of Friedmanniella flava CGMCC 4 6856
Built automatically with CarveMe from the RefSeq genome (Machado et al. 2018, PMID 30192979).

The model has 1563 reactions, 1139 metabolites and 812 genes. Metabolites by compartment: cytosol 784, extracellular space 180, periplasm 175.
The model file names no subsystems; reactions are grouped by the subsystem or pathway that their identifiers have in BiGG, VMH, KEGG or MetaCyc, so a group may be only a fragment of its pathway.

Subsystems (reactions, genes):
- Exchange and demand reactions: 180, 0
- Transport, Inner Membrane: 119, 60
- Cofactor and Prosthetic Group Biosynthesis: 115, 100
- Alternate Carbon Metabolism: 96, 90
- Glycerophospholipid metabolism: 90, 19
- Nucleotide Salvage Pathway: 88, 58
- Cell Envelope Biosynthesis: 85, 30
- Transport, Outer Membrane Porin: 83, 4
- Transport: 80, 79
- Membrane Lipid Metabolism: 46, 7
- Transport, extracellular: 34, 24
- Inorganic Ion Transport and Metabolism: 30, 12
- Arginine and proline metabolism: 29, 31
- Purine and Pyrimidine Biosynthesis: 23, 21
- Glycolysis / Gluconeogenesis: 21, 33
- Valine, leucine, and isoleucine metabolism: 20, 16
- Methionine Metabolism: 19, 15
- Tyrosine, Tryptophan, and Phenylalanine Metabolism: 19, 20
- Histidine metabolism: 16, 21
- Murein Recycling: 15, 11
- Oxidative Phosphorylation: 15, 22
- Transport, Outer Membrane: 14, 3
- Threonine and Lysine Metabolism: 14, 24
- Reactions with no subsystem: 12, 9
- Folate Metabolism: 12, 13
- Pentose phosphate pathway: 11, 14
- Carbohydrates and related molecules: 9, 5
- Pyruvate metabolism: 9, 11
- Citric Acid Cycle: 9, 9
- Cysteine Metabolism: 9, 19
- Glycine and Serine Metabolism: 9, 15
- Membrane Metabolism: 9, 0
- Redox Metabolism: 8, 8
- Alanine and Aspartate Metabolism: 7, 8
- Phosphate and sulfur: 7, 1
- Murein Biosynthesis: 7, 5
- PHAs Metabolism: 6, 1
- Xylan Metabolism: 6, 2
- 4 hydroxyphenylacetate catabolism: 5, 3
- Amino acids and related molecules: 5, 5
- Polyprenyl Metabolism: 5, 2
- Fatty Acid Metabolism: 5, 2
- NAD Metabolism: 5, 2
- Pentose and glucuronate interconversions: 4, 6
- Lipids: 4, 1
- Vitamins and Cofactor Biosynthesis: 4, 4
- Nucleotide Metabolism: 4, 4
- TCA cycle: 4, 5
- Amino Acid Metabolism: 4, 4
- Sulfur metabolism: 4, 4
- Nitrogen metabolism: 4, 1
- Methylglyoxal Metabolism: 4, 6
- Pyrimidine metabolism: 4, 3
- Anaplerotic Reactions: 4, 5
- Fatty Acid Degradation: 3, 2
- Glycerolipid metabolism: 3, 7
- Starch and sucrose metabolism: 3, 4
- Aromatic Compound degradation: 3, 2
- Membrane bioenergetics: 3, 1
- Fatty acid activation: 3, 2
- Fructose and mannose metabolism: 3, 4
- Central Metabolism: 3, 6
- Galactose metabolism: 3, 1
- Glutamate metabolism: 3, 7
- Glyoxylate and dicarboxylate metabolism: 3, 8
- Glyoxylate Metabolism: 3, 4
- Glycine, serine, alanine, and threonine metabolism: 3, 4
- Mannan Metabolism: 3, 1
- Propanoate metabolism: 2, 3
- Nucleotides: 2, 3
- Butanoate metabolism: 2, 3
- Other Amino Acid Metabolism: 2, 2
- Folate biosynthesis: 2, 1
- Glucan Metabolism: 2, 1
- Glutathione metabolism: 2, 2
- Channel-type facilitator: 2, 5
- Mannitol Metabolism: 2, 1
- Sugar Metabolism: 2, 2
- Biomass and maintenance functions: 2, 3
- Gluconeogenesis: 2, 3
- Respiration: 2, 2
- Cofactor Metabolism: 2, 2
- Aromatic Compounds Degradation, B Ketoadipate pathway: 1, 0
- Benzoate degradation: 1, 1
- Urea cycle and metabolism of amino groups: 1, 1
- Aminosugars metabolism: 1, 1
- Vitamins & Cofactor Biosynthesis: 1, 1
- Thiamine metabolism: 1, 0
- Coenzymes and prosthetic groups: 1, 0
- IMP Biosynthesis: 1, 3
- Ubiquinone Biosynthesis: 1, 1
- Starch metabolism: 1, 1
- ATP-driven transport: 1, 3
- Urea cycle/amino group metabolism: 1, 2
- Alternate Carbon and Nitrogen source, Amines and Polyamines Metabolism: 1, 1
- UTP/CTP de novo Synthesis: 1, 1
- Valine, leucine and isoleucine degradation: 1, 0
- Fatty acid synthesis: 1, 0
- Methane metabolism: 1, 0
- Respiratory chain: 1, 2
- Glycolysis: 1, 0
- Glycine, serine and threonine metabolism: 1, 1
- One carbon pool by folate: 1, 1
- Putative Transporters: 1, 0
- Glycogen Metabolism: 1, 1
- Tyrosine metabolism: 1, 2
- Energy Metabolism: 1, 0
- Laminarine Metabolism: 1, 1
- 1 2 Propanediol Catabolism: 1, 1
- Inositol Metabolism: 1, 1
- Nicotinate and nicotinamide metabolism: 1, 1
- Purine metabolism: 1, 1
- Other: 1, 0
- Nitrite metabolism: 1, 1
- Aromatic Acid Breakdown: 1, 2
- CoA Biosynthesis: 1, 1
- Vitamin B6 metabolism: 1, 2
- Raffinose Metabolism: 1, 3
- Alternate Carbon source: 1, 1
- Secondary transporters: 1, 0
- Oxidoreduction of electron transfer metabolites: 1, 1
- Lipopolysaccharide biosynthesis: 1, 1
- Cofactor and Prosthetic Group Metabolism: 1, 4
- Tryptophan metabolism: 1, 3
- Nucleotides and nucleic acids: 1, 4

Biomass reaction Biomass reaction: 0.000215957 10-Formyltetrahydrofolate + 0.497466 L-Alanine + 0.000215957 S-Adenosyl-L-methionine + 0.286451 L-Arginine + 0.233442 L-Asparagine + 0.233442 L-Aspartate + 52.4155 ATP + 0.00504062 Calcium + 0.00504062 Chloride + 0.000557809 Coenzyme A + 9.68419e-05 Co2+ + 0.129292 CTP + 0.000686609 Cu2+ + 0.0886878 L-Cysteine + 0.0253397 DATP + 0.0261638 DCTP + 0.0261638 DGTP + 0.0253397 DTTP + 0.000215957 Flavin adenine dinucleotide oxidized + 0.00650293 Fe2+ + 0.00756142 Fe3+ + 0.254849 L-Glutamine + 0.254849 L-Glutamate + 0.59329 Glycine + 0.208303 GTP + 47.0666 H2O + 0.0917461 L-Histidine + 0.281354 L-Isoleucine + 0.189029 Potassium + 0.436303 L-Leucine + 0.332324 L-Lysine + 0.148832 L-Methionine + 0.00840103 Magnesium + 0.000215957 5,10-Methylenetetrahydrofolate + 0.000669178 Mn2+ + 9.68419e-05 Menaquinol 8 + 0.00177318 Nicotinamide adenine dinucleotide + 0.000432883 Nicotinamide adenine dinucleotide phosphate + 0.179414 L-Phenylalanine + 0.214074 L-Proline + 0.000215957 Pyridoxal 5'-phosphate + 0.000215957 Riboflavin + 0.208977 L-Serine + 0.004201 Sulfate + 0.000215957 5,6,7,8-Tetrahydrofolate + 0.000215957 Thiamine diphosphate + 0.245675 L-Threonine + 0.0550478 L-Tryptophan + 0.133541 L-Tyrosine + 0.0968419 Undecaprenyl-diphospho-N-acetylmuramoyl-(N-acetylglucosamine)-L-ala-D-glu-meso-2,6-diaminopimeloyl-D-ala-D-ala + 0.139553 UTP + 0.409798 L-Valine + 0.000330231 Zinc => 52.2462 ADP + 52.2462 H+ + 52.242 Phosphate + 0.749462 Diphosphate